Selenocysteinyl-tRNA(Sec) biosynthesis in Neisseria musculi

Class: Aminoacyl-tRNA biosynthesis. Proteins placed by automatic annotation (unreviewed entries).

Sub-pathway: L-seryl-tRNA(Sec) from L-serine and tRNA(Sec)
Step 1 of 1: serine--tRNA ligase (EC 6.1.1.11). Genes: serS (H7A79_1196, A0A7H1M8G4)
  tRNA(Sec) + L-serine + ATP = L-seryl-tRNA(Sec) + AMP + diphosphate + H(+) [RHEA:42580]
  tRNA(Ser) + L-serine + ATP = L-seryl-tRNA(Ser) + AMP + diphosphate + H(+) [RHEA:12292]
